MapMan bin: Chromatin organisation > post-translational histone modification > histone acetylation > NuA4 histone acetyltransferase complex > Piccolo module > acetyltransferase component HAM
Species: Chenopodium quinoa
Database: MapMan bin assignment (MapMan store resource 546)
Identifier: 12.3.2.1.1.3
Parent bin: Chromatin organisation > post-translational histone modification > histone acetylation > NuA4 histone acetyltransferase complex > Piccolo module

Genes assigned to this bin (2):
- aur62004690-ra
- aur62023606-ra
